Organism: Mus musculus (translated from human by orthology)

Regulation collected from pathway and interaction resources:
1. Bmpr1a (Bone morphogenetic protein receptor type-1A) acts on [this gene product] [HINT, HPRD, PhosphoPoint; PMID 10712517, 12135884]
2. Acvr2a (Activin receptor type-2A) acts on [this gene product] [HPRD, PhosphoPoint; PMID 12135884]
3. Bmpr1b (Bone morphogenetic protein receptor type-1B) acts on [this gene product] [HPRD, PhosphoPoint; PMID 12135884]
4. Bmpr2 (Bone morphogenetic protein receptor type-2) acts on [this gene product] [HPRD, PhosphoPoint; PMID 12135884]
5. Trib3 (Tribbles homolog 3) acts on [this gene product] [HPRD, PhosphoPoint, SPIKE; PMID 16169070]
6. Binding partners, no direction known: A3KG93 [HPRD, SPIKE; PMID 16169070]; Adpgk [HPRD, SPIKE; PMID 16169070, 16713569]; Bmp15 [HINT, HPRD; PMID 12446716, 14970198]; Cdkn2c [HPRD, SPIKE; PMID 16169070]; Creld1 [HPRD, SPIKE; PMID 16169070]; Cripto [HPRD, SPIKE; PMID 16169070]; Foxg1 [HPRD, SPIKE; PMID 16169070]; Gadd45g [HPRD, SPIKE; PMID 15383276, 16713569]; Ilf3 [HPRD, SPIKE; PMID 16169070]; Kif22 [HPRD, SPIKE; PMID 16169070]; Lsm3 [HPRD, SPIKE; PMID 16169070]; Mob4 [HPRD, SPIKE; PMID 16169070]; Mphosph6 [HPRD, SPIKE; PMID 16169070]; Mycbp [HPRD, SPIKE; PMID 16169070]; Ndufb9 [HPRD, SPIKE; PMID 16169070]; Pafah1b3 [HPRD, SPIKE; PMID 16169070]; Pcdha4 [HPRD, SPIKE; PMID 16169070]; Pmf1 [HPRD, SPIKE; PMID 16169070]; Prkra [HPRD, SPIKE; PMID 16169070]; Psmd11 [HPRD, SPIKE; PMID 16169070]; Rab27a [HPRD, SPIKE; PMID 16169070]; S100a8 [HPRD, SPIKE; PMID 16169070]; Sat1 [HPRD, SPIKE; PMID 16169070]; Serpinb9 [HPRD, SPIKE; PMID 16169070]; Serpinb9b [HPRD, SPIKE; PMID 16169070]; Serpinb9d [HPRD, SPIKE; PMID 16169070]; Smn1 [HPRD, Lit-BM-17, SPIKE; PMID 16169070, 21900206]; Snrpg [HPRD, SPIKE; PMID 16169070]; Strn4 [HPRD, SPIKE; PMID 16169070]; Tk1 [HPRD, Lit-BM-17, SPIKE; PMID 16169070, 21900206]

Target: Gdf9
Identifier: Q07105
Protein name: Growth/differentiation factor 9